Protoporphyrin-IX biosynthesis in Streptomyces chromofuscus

Class: Porphyrin-containing compound metabolism. Proteins placed by automatic annotation (unreviewed entries).

Sub-pathway: 5-aminolevulinate from L-glutamyl-tRNA(Glu)
Step 1 of 2: glutamyl-tRNA reductase (EC 1.2.1.70). Genes: hemA (IPT68_20650, A0A7M2T446)
  (S)-4-amino-5-oxopentanoate + tRNA(Glu) + NADP(+) = L-glutamyl-tRNA(Glu) + NADPH + H(+) [RHEA:12344]
Step 2 of 2: glutamate-1-semialdehyde 2,1-aminomutase (EC 5.4.3.8). Genes: hemL (IPT68_20800, A0A7M2T0U9)
  (S)-4-amino-5-oxopentanoate = 5-aminolevulinate [RHEA:14265]

Sub-pathway: coproporphyrinogen-III from 5-aminolevulinate
Step 1 of 4: porphobilinogen synthase (EC 4.2.1.24). Genes: hemB (IPT68_20665, A0A7M2T1Z0)
  2 5-aminolevulinate = porphobilinogen + 2 H2O + H(+) [RHEA:24064]
Step 4 of 4: uroporphyrinogen decarboxylase (EC 4.1.1.37). Genes: hemE (IPT68_28305, A0A7M2T4I9)
  uroporphyrinogen III + 4 H(+) = coproporphyrinogen III + 4 CO2 [RHEA:19865]
